Organism: Nocardioides kongjuensis. Proteins placed by automatic annotation (unreviewed entries).

Sub-pathway: 2-oxobutanoate from L-threonine
Step 1 of 1: threonine ammonia-lyase (EC 4.3.1.19). Genes: ilvA (BJ958_003242, A0A852RR24)
  L-threonine = 2-oxobutanoate + NH4(+) [RHEA:22108]

Sub-pathway: 2-oxobutanoate from pyruvate
Step 1 of 3: (R)-citramalate synthase (EC 2.3.3.21). Genes: BJ958_000177 (A0A852R4W4)
  pyruvate + acetyl-CoA + H2O = (3R)-citramalate + CoA + H(+) [RHEA:19045]

Sub-pathway: L-isoleucine from 2-oxobutanoate
Step 1 of 4: acetolactate synthase (EC 2.2.1.6). Genes: BJ958_000141 (A0A852RBA1), BJ958_000140 (A0A852RKH4)
  2 pyruvate + H(+) = (2S)-2-acetolactate + CO2 [RHEA:25249]
Step 2 of 4: ketol-acid reductoisomerase (NADP(+)) (EC 1.1.1.86); ketol-acid reductoisomerase [NAD(P)(+)] (EC 1.1.1.383). Genes: ilvC (BJ958_000142, A0A852RGX0)
  (2R)-2,3-dihydroxy-3-methylbutanoate + NADP(+) = (2S)-2-acetolactate + NADPH + H(+) [RHEA:22068]
  (2R,3R)-2,3-dihydroxy-3-methylpentanoate + NADP(+) = (S)-2-ethyl-2-hydroxy-3-oxobutanoate + NADPH + H(+) [RHEA:13493]
Step 3 of 4: dihydroxy-acid dehydratase (EC 4.2.1.9). Genes: ilvD (BJ958_000132, A0A852RGW0)
  (2R)-2,3-dihydroxy-3-methylbutanoate = 3-methyl-2-oxobutanoate + H2O [RHEA:24809]
  (2R,3R)-2,3-dihydroxy-3-methylpentanoate = (S)-3-methyl-2-oxopentanoate + H2O [RHEA:27694]
Step 4 of 4: branched-chain-amino-acid transaminase (EC 2.6.1.42). Genes: BJ958_000173 (A0A852R6V6)
  L-isoleucine + 2-oxoglutarate = (S)-3-methyl-2-oxopentanoate + L-glutamate [RHEA:24801]
  L-leucine + 2-oxoglutarate = 4-methyl-2-oxopentanoate + L-glutamate [RHEA:18321]
  L-valine + 2-oxoglutarate = 3-methyl-2-oxobutanoate + L-glutamate [RHEA:24813]

Pathway: L-isoleucine biosynthesis (amino-acid biosynthesis) in Nocardioides kongjuensis.
